Organism: Elaeophora elaphi. Proteins placed by automatic annotation (unreviewed entries).

Sub-pathway: (R)-lactate from methylglyoxal
Step 1 of 2: lactoylglutathione lyase (EC 4.4.1.5). Genes: A0A0R3RYD4
  (R)-S-lactoylglutathione = methylglyoxal + glutathione [RHEA:19069]

Pathway: methylglyoxal degradation (secondary metabolite metabolism) in Elaeophora elaphi.
